Organism: Podarcis muralis. Proteins placed by automatic annotation (unreviewed entries).

Sub-pathway: 5-phospho-alpha-D-ribose 1-diphosphate from D-ribose 5-phosphate (route I)
Step 1 of 1: ribose-phosphate diphosphokinase (EC 2.7.6.1). Genes: PRPS2 (A0A670IGZ5)
  D-ribose 5-phosphate + ATP = 5-phospho-alpha-D-ribose 1-diphosphate + AMP + H(+) [RHEA:15609]

Pathway: 5-phospho-alpha-D-ribose 1-diphosphate biosynthesis (metabolic intermediate biosynthesis) in Podarcis muralis.
